Organism: Candidatus Phytoplasma phoenicium. Proteins placed by automatic annotation (unreviewed entries).

Other members. Genes: metK (AlmWB_01010, A0A0L0MJ91), C6B37_02090 (A0A2S8NTN7)

Pathway: S-adenosyl-L-methionine biosynthesis (amino-acid biosynthesis) in Candidatus Phytoplasma phoenicium.
